# Glutathione metabolism - Candidatus Planktophila sulfonica
KEGG pathway psuf00480
Organism: Candidatus Planktophila sulfonica (Prokaryotes > Bacteria > Actinomycetota > Planktophila)
The steps and any description are KEGG's general ones. This genome's genes are matched to them by orthology.
Class: Metabolism > Metabolism of other amino acids

Reactions:
* Cys-Gly => Glycine + L-Cysteine. Cys-Gly + H2O <=> L-Cysteine + Glycine (R00899, EC 3.4.11.1, 3.4.11.2). Catalysed by leucyl aminopeptidase: A1sIA56_03890, A1sIA56_05090; aminopeptidase N: A1sIA56_04735.
* R-S-Cysteinylglycine => S-Substituted L-cysteine + Glycine. R-S-Cysteinylglycine + H2O <=> S-Substituted L-cysteine + Glycine (R04951, EC 3.4.11.1, 3.4.11.2). Catalysed by leucyl aminopeptidase: A1sIA56_03890, A1sIA56_05090; aminopeptidase N: A1sIA56_04735.
* NADP+ => NADPH. Isocitrate + NADP+ <=> 2-Oxoglutarate + CO2 + NADPH + H+ (R00267, EC 1.1.1.42). Catalysed by isocitrate dehydrogenase: A1sIA56_05260.
* NADP+ => NADPH. 6-Phospho-D-gluconate + NADP+ <=> D-Ribulose 5-phosphate + CO2 + NADPH + H+ (R01528, EC 1.1.1.44). Catalysed by 6-phosphogluconate dehydrogenase: A1sIA56_01570.
* NADP+ => NADPH. beta-D-Glucose 6-phosphate + NADP+ <=> D-Glucono-1,5-lactone 6-phosphate + NADPH + H+ (R02736, EC 1.1.1.363, 1.1.1.49). Catalysed by glucose-6-phosphate 1-dehydrogenase: A1sIA56_01575.
